Nutrient uptake > nitrogen assimilation > glutamate deamination > glutamate dehydrogenase
Zoysia japonica ssp. nagirizaki, MapMan bin assignment (PLAZA 5.0)

Identifier: 25.1.5.1
Parent bin: Nutrient uptake > nitrogen assimilation > glutamate deamination

Genes assigned to this bin (5):
Zjn_sc00004.1.g06180.1.sm.mkhc, Zjn_sc00013.1.g06900.1.am.mkhc, Zjn_sc00014.1.g07080.1.sm.mkhc, Zjn_sc00056.1.g03830.1.sm.mkhc, Zjn_sc00104.1.g00310.1.am.mkhc
